Organism: Brevinematales bacterium NS, genome GCA_025266855.1 (Spirochaetota); 5 of 8 orthologous groups of one pathway present.

- PlsC, 1-acyl-sn-glycerol-3-phosphate acyltransferase (COG0204; EC 2.3.1.51): BREVNS_0151 (QJR20901.1, 220 aa), BREVNS_0352 (QJR21102.1, 247 aa), BREVNS_2438 (QJR23188.1, 227 aa)
- CdsA, CDP-diglyceride synthetase (COG0575; EC 2.7.7.41): BREVNS_2189 (QJR22939.1, 280 aa)
- PgsA, Phosphatidylglycerophosphate synthase (COG0558; EC 2.7.8.5): BREVNS_0456 (QJR21206.1, 209 aa), BREVNS_0955 (QJR21705.1, 195 aa)
- PgpA, Phosphatidylglycerophosphatase A (COG1267; EC 3.1.3.27): BREVNS_0457 (QJR21207.1, 165 aa)
- PgpB, Membrane-associated phospholipid phosphatase (COG0671; EC 3.1.3.27): BREVNS_0149 (QJR20899.1, 254 aa)
Not found in this genome: PlsB (COG2937), Cls (COG1502), Psd (COG0688)

Pathway or system: Phospholipid biosynthesis.
